PpGpp biosynthesis in Mycetocola miduiensis

Class: Purine metabolism. Proteins placed by automatic annotation (unreviewed entries).

Sub-pathway: ppGpp from GTP
Step 1 of 2: GTP diphosphokinase (EC 2.7.6.5). Genes: SAMN05216219_2397 (A0A1I5CL18)
  GTP + ATP = guanosine 3'-diphosphate 5'-triphosphate + AMP [RHEA:22088]
